Phytoene biosynthesis in Tsukamurella asaccharolytica

Class: Carotenoid biosynthesis. Proteins placed by automatic annotation (unreviewed entries).

Other members. Genes: FK529_04545 (A0A5C5RD98)
